# DNA replication - Pediococcus siamensis
KEGG pathway psis03030
Organism: Pediococcus siamensis (Prokaryotes > Bacteria > Bacilli > Pediococcus)
Projected from a reference pathway through KEGG orthologs, so not all of it need apply to this organism.
Only part of this genome's gene assignments is listed here.
Class: Genetic Information Processing > Replication and repair

A complex network of interacting proteins and enzymes is required for DNA replication. Generally, DNA replication follows a multistep enzymatic pathway. At the DNA replication fork, a DNA helicase (DnaB or MCM complex) precedes the DNA synthetic machinery and unwinds the duplex parental DNA in cooperation with the SSB or RPA. On the leading strand, replication occurs continuously in a 5 to 3 direction, whereas on the lagging strand, DNA replication occurs discontinuously by synthesis and joining of short Okazaki fragments. In prokaryotes, the leading strand replication apparatus consists of a DNA polymerase (pol III core), a sliding clamp (beta), and a clamp loader (gamma delta complex). The DNA primase (DnaG) is needed to form RNA primers. Normally, during replication of the lagging-strand DNA template, an RNA primer is removed either by an RNase H or by the 5 to 3 exonuclease activity of DNA pol I, and the DNA ligase joins the Okazaki fragments. In eukaryotes, three DNA polymerases (alpha, delta, and epsilon) have been identified. DNA primase forms a permanent complex with DNA polymerase alpha. PCNA and RFC function as a clamp and a clamp loader. FEN 1 and RNase H1 remove the RNA from the Okazaki fragments and DNA ligase I joins the DNA.

Genes
- ligA (ACLJJ6_08555): DNA ligase (NAD+) [K01972; EC 6.5.1.2]
- dnaB (ACLJJ6_10210): replicative DNA helicase [K02314; EC 5.6.2.3]
- dnaG (ACLJJ6_04575): DNA primase [K02316; EC 2.7.7.101]
- polA (ACLJJ6_05835): DNA polymerase I [K02335; EC 2.7.7.7]
- dnaE (ACLJJ6_04605): DNA polymerase III subunit alpha [K02337; EC 2.7.7.7]
- dnaN (ACLJJ6_10105): DNA polymerase III subunit beta [K02338; EC 2.7.7.7]
- holB (ACLJJ6_07490): DNA polymerase III subunit delta' [K02341; EC 2.7.7.7]
- dnaX (ACLJJ6_07515): DNA polymerase III subunit gamma/tau [K02343; EC 2.7.7.7]
- ssb (ACLJJ6_10140): single-strand DNA-binding protein [K03111]
